Sucrose metabolism in Ralstonia pseudosolanacearum GMI1000

Class: Glycan biosynthesis. Proteins placed by automatic annotation (unreviewed entries).

Other members. Genes: scrB (RSp1284, Q8XQE3)
